# Carbapenem biosynthesis - Gilliamella apicola
KEGG pathway gap00332
Organism: Gilliamella apicola (Prokaryotes > Bacteria > other Gammaproteobacteria > Gilliamella)
Derived from the reference map by orthology, which does not show that the pathway is active here.
Class: Metabolism > Biosynthesis of other secondary metabolites

[Reactions]
* L-Glutamate => L-Glutamyl 5-phosphate. ATP + L-Glutamate <=> ADP + L-Glutamyl 5-phosphate (R00239, EC 2.7.2.11). Catalysed by glutamate 5-kinase: GAPWK_1364.
* L-Glutamyl 5-phosphate => L-Glutamate 5-semialdehyde. L-Glutamate 5-semialdehyde + Orthophosphate + NADP+ <=> L-Glutamyl 5-phosphate + NADPH + H+ (R03313, EC 1.2.1.41). Catalysed by glutamate-5-semialdehyde dehydrogenase: GAPWK_1362.
